Organism: Kitasatospora cheerisanensis KCTC 2395. Proteins placed by automatic annotation (unreviewed entries).

Member: phosphoenolpyruvate guanylyltransferase (EC 2.7.7.105). Genes: fbiD (KCH_51880, A0A066YP68)
  phosphoenolpyruvate + GTP + H(+) = enolpyruvoyl-2-diphospho-5'-guanosine + diphosphate [RHEA:30519]

Pathway: coenzyme F420 biosynthesis (cofactor biosynthesis) in Kitasatospora cheerisanensis KCTC 2395.
